One subsystem of AGORA2 Bacillus endophyticus 2102, a genome-scale metabolic model of Bacillus endophyticus 2102, version 2.01: 32 reactions and 38 genes.

1. O-Acetyl-L-homoserine acetate-lyase, EC 2.5.1.49
   O-Acetyl-L-homoserine + Reduced thioredoxin + thiosulfate(2-) ⇌ Acetate + H+ + L-homocysteine + Sulfite + Oxidized thioredoxin  (cytosol)
   Genes: 1196029.3.peg.1687

2. cysteine synthase (Thiosulfate), EC 2.5.1.47
   O-Acetyl-L-serine + Reduced thioredoxin + thiosulfate(2-) ⇌ Acetate + L-cysteine + H+ + Sulfite + Oxidized thioredoxin  (cytosol)
   Genes: 1196029.3.peg.4637 or 1196029.3.peg.661

3. Cysteine Desulfhydrase, EC 4.4.1.1
   L-cysteine + H2O → Hydrogen sulfide + Ammonium + Pyruvate  (cytosol)
   Genes: g.25385.CDS.1491 or g.25385.CDS.2141

4. O-acetylhomoserine (thiol)-lyase, EC 2.5.1.49
   O-Acetyl-L-homoserine + Hydrogen sulfide → Acetate + H+ + L-homocysteine  (cytosol)
   Genes: 1196029.3.1687.peg

5. Adenosylhomocysteinase, EC 3.3.1.1
   S-Adenosyl-L-homocysteine + H2O ⇌ Adenosine + L-homocysteine  (cytosol)
   Genes: g.25385.CDS.886 or g.25385.CDS.1878

6. Cystathionine Beta-Synthase, EC 4.2.1.22
   L-homocysteine + L-serine → L-cystathionine + H2O  (cytosol)
   Genes: 1196029.3.1695_8.peg or 1196029.3.4637_5.peg or 1196029.3.661_5.peg

7. Cystathionine G-Lyase, EC 4.4.1.1
   L-cystathionine + H2O → 2-Oxobutanoate + L-cysteine + Ammonium  (cytosol)
   Genes: g.25385.CDS.1491

8. O-Acetyl-L-homoserine succinate-lyase (adding cysteine), EC 2.5.1.48
   O-Acetyl-L-homoserine + L-cysteine → Acetate + L-cystathionine + H+  (cytosol)
   Genes: 1196029.3.2570.peg

9. cystathionine b-lyase, EC 4.4.1.8
   L-cystathionine + H2O → L-homocysteine + Ammonium + Pyruvate  (cytosol)
   Genes: 1196029.3.2571_18.peg

10. homocysteine S-methyltransferase, EC 2.1.1.10
   S-Adenosyl-L-methionine + L-homocysteine → S-Adenosyl-L-homocysteine + H+ + L-methionine  (cytosol)
   Genes: 1196029.3.4242.peg

11. Methyltransferase, EC 2.1.1.-
   5 Methyltetrahydropteroyltri L glutamate + S-Adenosyl-L-homocysteine + H+ ⇌ S-Adenosyl-L-methionine + Tetrahydropteroyltri L glutamate  (cytosol)
   Genes: g.25385.CDS.1225

12. S-adenosylhomocysteine nucleosidase reversible, EC 3.2.2.9
   S-Adenosyl-L-homocysteine + H2O ⇌ Adenine + S-Ribosyl-L-homocysteine  (cytosol)
   Genes: g.25385.CDS.93 and g.25385.CDS.93

13. S-ribosylhomocysteine cleavage enzyme, EC 4.4.1.21
   S-Ribosyl-L-homocysteine → 4,5-dihydroxy-2,3-pentanedione + L-homocysteine  (cytosol)
   Genes: g.25385.CDS.126

14. Homocysteine Methyltransferase, EC 2.1.1.10
   L-homocysteine + S-Methyl-L-methionine → H+ + 2 L-methionine  (cytosol)
   Genes: g.25385.CDS.4947

15. Methionine Adenosyltransferase, EC 2.5.1.6
   ATP + H2O + L-methionine → S-Adenosyl-L-methionine + phosphate + Diphosphate  (cytosol)
   Genes: g.25385.CDS.193

16. L-methionine-S-oxide reductase, reversible, EC 1.8.4.13, 1.8.4.14
   L-Methionine Sulfoxide + Reduced thioredoxin ⇌ H2O + L-methionine + Oxidized thioredoxin  (cytosol)
   Genes: g.25385.CDS.2091

17. Methionine Synthase, EC 2.1.1.13
   5-Methyltetrahydrofolate + L-homocysteine → H+ + L-methionine + 5,6,7,8-Tetrahydrofolate  (cytosol)
   Genes: 1196029.3.2454.peg

18. 5 methyltetrahydropteroyltriglutamate homocysteine S methyltransferase, EC 2.1.1.14
   5 Methyltetrahydropteroyltri L glutamate + L-homocysteine → L-methionine + Tetrahydropteroyltri L glutamate  (cytosol)
   Genes: 1196029.3.1612_18.peg or 1196029.3.221_20.peg or 1196029.3.42_20.peg

19. O-succinylhomoserine lyase reversible, EC 4.2.99.9
   L-cysteine + O-Succinyl-L-homoserine ⇌ L-cystathionine + H+ + Succinate  (cytosol)
   Genes: 1196029.3.peg.2570

20. cysteine synthase, EC 2.5.1.47
   O-Acetyl-L-serine + Hydrogen sulfide → Acetate + L-cysteine + H+  (cytosol)
   Genes: 1196029.3.1695_8.peg or 1196029.3.4637_5.peg or 1196029.3.661_5.peg

21. O-succinylhomoserine lyase (H2S), irreversible, EC 4.2.99.9
   Hydrogen sulfide + O-Succinyl-L-homoserine → H+ + L-homocysteine + Succinate  (cytosol)
   Genes: 1196029.3.peg.2570

22. 2-Hydroxy-3-keto-5-methylthiopentenyl-1-phosphate isomerase, EC 5.3.2.5
   2-Hydroxy-3-keto-5-methylthiopentenyl-1-phosphate → 2,3-diketo-5-methylthio-1-phosphopentane  (cytosol)
   Genes: g.25385.CDS.2093

23. Acireductone Synthase (Homo Sapiens)
   2,3-diketo-5-methylthio-1-phosphopentane + H2O → 1,2-Dihydroxy-5-(Methylthio)Pent-1-En-3-One + H+ + phosphate  (cytosol)
   Genes: g.25385.CDS.2217

24. Acireductone Dixoygenase 1 (Homo Sapiens)
   1,2-Dihydroxy-5-(Methylthio)Pent-1-En-3-One + O2 → 2-keto-4-methylthiobutyrate + Formate + H+  (cytosol)
   Genes: g.25385.CDS.2462

25. 2-keto-4-methylthiobutyrate transamination, EC 2.6.1.5, 2.6.1.57
   2-keto-4-methylthiobutyrate + L-glutamate → 2-Oxoglutarate + L-methionine  (cytosol)
   Genes: g.25385.CDS.2449

26. homoserine O-succinyltransferase, EC 2.3.1.46
   L-homoserine + Succinyl-CoA → CoA + O-Succinyl-L-homoserine  (cytosol)
   Genes: 1196029.3.2689.peg

27. O-succinylhomoserine lyase (elimination)
   H2O + O-Succinyl-L-homoserine → 2-Oxobutanoate + H+ + Ammonium + Succinate  (cytosol)
   Genes: g.25385.CDS.2212

28. 3-Mercaptolactate:NAD+ Oxidoreductase, EC 1.1.1.27
   3-Mercaptolactate + NAD+ ⇌ H+ + 3-mercaptopyruvate + NADH  (cytosol)
   Genes: g.25385.CDS.3731

29. 3-Mercaptopyruvate Sulfurtransferase, EC 2.8.1.2
   hydrogen cyanide + 3-mercaptopyruvate → H+ + Pyruvate + thiocyanate  (cytosol)
   Genes: g.25385.CDS.4831

30. RE3009C
   Phosphoadenosine phosphosulfate + Reduced thioredoxin → 2 H+ + adenosine 3,5-bismonophosphate(4-) + Sulfite + Oxidized thioredoxin  (cytosol)
   Genes: g.25385.CDS.4050 and g.25385.CDS.4050

31. Serine acetyltransferase (EC 2.3.1.30)
   Acetyl-CoA + L-serine → O-Acetyl-L-serine + CoA  (cytosol)
   Genes: 1196029.3.2492_3.peg or 1196029.3.3605_1.peg

32. L-Serine Ammonia-Lyase Ec:4.3.1.17
   L-serine → Ammonium + Pyruvate  (cytosol)
   Genes: g.25385.CDS.1270 and g.25385.CDS.1197

Genes: g.25385.CDS.1225, g.25385.CDS.886, g.25385.CDS.1878, g.25385.CDS.93, 1196029.3.1687.peg, 1196029.3.peg.1687, g.25385.CDS.1491, g.25385.CDS.2141, 1196029.3.1695_8.peg, 1196029.3.4637_5.peg, 1196029.3.661_5.peg, 1196029.3.peg.4637, 1196029.3.peg.661, 1196029.3.2571_18.peg, g.25385.CDS.2462, g.25385.CDS.2217, 1196029.3.4242.peg, g.25385.CDS.4947, g.25385.CDS.2093, 1196029.3.2689.peg, g.25385.CDS.3731, g.25385.CDS.4831, g.25385.CDS.193, 1196029.3.2570.peg, 1196029.3.2454.peg, g.25385.CDS.2091, 1196029.3.1612_18.peg, 1196029.3.221_20.peg, 1196029.3.42_20.peg, g.25385.CDS.4050, g.25385.CDS.126, 1196029.3.2492_3.peg, 1196029.3.3605_1.peg, 1196029.3.peg.2570, g.25385.CDS.2212, g.25385.CDS.2449, g.25385.CDS.1270, g.25385.CDS.1197

Subsystem: Methionine and cysteine metabolism